FMN biosynthesis in Canis lupus familiaris

Class: Cofactor biosynthesis. Proteins placed by automatic annotation (unreviewed entries).

Sub-pathway: FMN from riboflavin (ATP route)
Step 1 of 1: riboflavin kinase (EC 2.7.1.26). Genes: RFK (A0A8I3NBD2)
  riboflavin + ATP = FMN + ADP + H(+) [RHEA:14357]
